Anaplerotic Reactions in Bacteroides faecichinchillae JCM 17102
Subsystem of EMBL GEMs Bacteroides faecichinchillae JCM 17102, a genome-scale metabolic model of Bacteroides faecichinchillae JCM 17102. It holds 3 reactions and 4 genes.
The model file names no subsystems; reactions are grouped by the subsystem or pathway that their identifiers have in BiGG, VMH, KEGG or MetaCyc, so a group may be only a fragment of its pathway.

1. Malic enzyme (NADP) (ME2), EC 1.1.1.40
   L-Malate + NADP+ => CO2 + NADPH + Pyruvate  (cytosol)
   Genes: WP_025075176.1

2. Inorganic diphosphatase (PPA), EC 3.6.1.1
   H2O + Diphosphate => H+ + 2 Phosphate  (cytosol)
   Genes: WP_025074776.1 or WP_025075260.1 or WP_033886735.1

3. Inorganic triphosphatase (PPA2), EC 3.6.1.25
   H2O + Inorganic triphosphate => H+ + Phosphate + Diphosphate  (cytosol)
   Genes: WP_025074776.1 or WP_033886735.1